One subsystem of AGORA2 Bacteroides dorei CL02T00C15, a genome-scale metabolic model of Bacteroides dorei CL02T00C15, version 2.01: 20 reactions and 27 genes.

reaction | equation | compartment | EC | gene rule | PMID
S-adenosylhomocysteine nucleosidase reversible | S-Adenosyl-L-homocysteine + H2O ⇌ Adenine + S-Ribosyl-L-homocysteine | cytosol | 3.2.2.9 | HMPREF1063_RS10220 and (WP_007848180.1 or HMPREF1063_RS10220) | -
S-ribosylhomocysteine cleavage enzyme | S-Ribosyl-L-homocysteine → 4,5-dihydroxy-2,3-pentanedione + L-homocysteine | cytosol | 4.4.1.21 | HMPREF1063_RS10225 | -
O-Acetyl-L-homoserine acetate-lyase | O-Acetyl-L-homoserine + Reduced thioredoxin + thiosulfate(2-) ⇌ Acetate + H+ + L-homocysteine + Sulfite + Oxidized thioredoxin | cytosol | 2.5.1.49 | HMPREF1063_RS09370 or HMPREF1063_RS23765 | -
cysteine synthase (Thiosulfate) | O-Acetyl-L-serine + Reduced thioredoxin + thiosulfate(2-) ⇌ Acetate + L-cysteine + H+ + Sulfite + Oxidized thioredoxin | cytosol | 2.5.1.47 | HMPREF1063_RS14340 | -
Cysteine Desulfhydrase | L-cysteine + H2O → Hydrogen sulfide + Ammonium + Pyruvate | cytosol | 4.4.1.1 | WP_007842295.1 or WP_007846787.1 or HMPREF1063_RS20055 or HMPREF1063_RS14730 | -
O-acetylhomoserine (thiol)-lyase | O-Acetyl-L-homoserine + Hydrogen sulfide → Acetate + H+ + L-homocysteine | cytosol | 2.5.1.49 | 997875.3.171.peg or 997875.3.3395.peg | -
Cystathionine Beta-Synthase | L-homocysteine + L-serine → L-cystathionine + H2O | cytosol | 4.2.1.22 | 997875.3.2305_5.peg | -
cystathionine b-lyase | L-cystathionine + H2O → L-homocysteine + Ammonium + Pyruvate | cytosol | 4.4.1.8 | 997875.3.998_18.peg | -
Methionine Synthase | 5-Methyltetrahydrofolate + L-homocysteine → H+ + L-methionine + 5,6,7,8-Tetrahydrofolate | cytosol | 2.1.1.13 | 997875.3.453.peg or 997875.3.757.peg | -
Methionine Adenosyltransferase | ATP + H2O + L-methionine → S-Adenosyl-L-methionine + phosphate + Diphosphate | cytosol | 2.5.1.6 | HMPREF1063_RS11445 | -
S-adenosyl-L-methionine:S-adenosyl-L-methionine 3-amino-3-carboxypropyltransferase | 3 S-Adenosyl-L-methionine ⇌ 3 5-Methylthioadenosine + 4 H+ + Nicotianamine | cytosol | - | HMPREF1063_RS14340 | -
L-methionine-S-oxide reductase, reversible | L-Methionine Sulfoxide + Reduced thioredoxin ⇌ H2O + L-methionine + Oxidized thioredoxin | cytosol | 1.8.4.13, 1.8.4.14 | HMPREF1063_RS19765 | -
3-sulfolactate bisulfite-lyase | 3-Sulfolactate ⇌ H+ + Pyruvate + Sulfite | cytosol | - | WP_007850833.1 or HMPREF1063_RS02465 | -
3-Mercaptopyruvate:Cyanide Sulfurtransferase | 3-mercaptopyruvate + Sulfite → Pyruvate + thiosulfate(2-) | cytosol | 2.8.1.2 | WP_007844933.1 or HMPREF1063_RS24150 | -
cysteine synthase | O-Acetyl-L-serine + Hydrogen sulfide → Acetate + L-cysteine + H+ | cytosol | 2.5.1.47 | 997875.3.2305_5.peg | -
O-succinylhomoserine lyase (H2S), irreversible | Hydrogen sulfide + O-Succinyl-L-homoserine → H+ + L-homocysteine + Succinate | cytosol | 4.2.99.9 | HMPREF1063_RS09370 or HMPREF1063_RS23765 | -
homoserine O-succinyltransferase | L-homoserine + Succinyl-CoA → CoA + O-Succinyl-L-homoserine | cytosol | 2.3.1.46 | 997875.3.1031.peg | -
3-Mercaptopyruvate Sulfurtransferase | hydrogen cyanide + 3-mercaptopyruvate → H+ + Pyruvate + thiocyanate | cytosol | 2.8.1.2 | WP_007844933.1 or HMPREF1063_RS24150 | -
Serine acetyltransferase (EC 2.3.1.30) | Acetyl-CoA + L-serine → O-Acetyl-L-serine + CoA | cytosol | 2.3.1.30 | 997875.3.1779_4.peg or 997875.3.3088_1.peg or 997875.3.4908_4.peg | -
L-Serine Ammonia-Lyase Ec:4.3.1.17 | L-serine → Ammonium + Pyruvate | cytosol | 4.3.1.17 | HMPREF1063_RS22225 and HMPREF1063_RS22225 | -

Genes: HMPREF1063_RS10220, WP_007848180.1, 997875.3.171.peg, 997875.3.3395.peg, HMPREF1063_RS09370, HMPREF1063_RS23765, HMPREF1063_RS14340, WP_007842295.1, WP_007846787.1, HMPREF1063_RS20055, HMPREF1063_RS14730, 997875.3.2305_5.peg, 997875.3.998_18.peg, WP_007844933.1, HMPREF1063_RS24150, 997875.3.1031.peg, HMPREF1063_RS11445, 997875.3.453.peg, 997875.3.757.peg, HMPREF1063_RS19765, HMPREF1063_RS10225, 997875.3.1779_4.peg, 997875.3.3088_1.peg, 997875.3.4908_4.peg, WP_007850833.1, HMPREF1063_RS02465, HMPREF1063_RS22225

Subsystem: Methionine and cysteine metabolism